# Cobalamin transport and metabolism - Lysobacter enzymogenes M497-1
KEGG pathway lem04980
Organism: Lysobacter enzymogenes M497-1 (Prokaryotes > Bacteria > other Gammaproteobacteria > Lysobacter)
Projected from a reference pathway through KEGG orthologs, so not all of it need apply to this organism.
Class: Organismal Systems > Digestive system

Interactions and regulation (reference wiring, genes placed by orthology)
  Key: -> activation, -| inhibition, => induced expression, =| repressed expression, --- binding, -+- dissociation, ..> indirect effect, -/- lost interaction, ... state change.
  LEN_1250 [MMAB] -> Cob(II)alamin (binding/association)

Genes
  LEN_1250: adenosyl transferase protein [K00798; EC 2.5.1.17]
  metH (LEN_2333): 5-methyltetrahydrofolate--homocysteine methyltransferase [K00548; EC 2.1.1.13]
  LEN_2334: conserved hypothetical protein [K00548; EC 2.1.1.13]
